Organism: Caenorhabditis elegans

Inferred computationally, by protein orthology, from the curated human pathway; names of forms and residue numbers follow that pathway's proteins.

Steps in order:

(1) (2E)-tetradecenoyl-CoA + H2O => (3S)-hydroxytetradecanoyl-CoA
Inputs: H2O + trans-Tetradec-2-enoyl-CoA
Outputs: (S)-3-Hydroxytetradecanoyl-CoA
Takes place in: mitochondrial matrix
Catalyst: Trifunctional Protein, enoyl-CoA hydratase activity (EC 4.2.1.17)
Where:
  Trifunctional Protein = complex of 2 hadb-1, 2 ech-1.2
PMID: 1550553
Followed by: step 2

(2) (S)-3-Hydroxytetradecanoyl-CoA+NAD => 3-Oxotetradecanoyl-CoA+NADH+H
Inputs: (S)-3-Hydroxytetradecanoyl-CoA + NAD
Outputs: 3-Oxotetradecanoyl-CoA + NADH + H+
Takes place in: mitochondrial matrix
Catalyst: Trifunctional Protein, (3S)-3-hydroxyacyl-CoA dehydrogenase (NAD+) activity (EC 1.1.1.35)
PMID: 1550553
Followed by: step 3

(3) 3-Oxotetradecanoyl-CoA+CoA-SH => Lauroyl-CoA + acetyl-CoA
Inputs: 3-Oxotetradecanoyl-CoA + CoA
Outputs: Ac-CoA + LAU-CoA
Takes place in: mitochondrial matrix
Catalyst: Trifunctional Protein, acetyl-CoA C-acyltransferase activity (EC 2.3.1.16)
Where:
  CoA = coenzyme A(4-)
  Ac-CoA = acetyl-CoA(4-)
  LAU-CoA = lauroyl-CoA(4-)
PMID: 1550553

Genes (2): ech-1.2, hadb-1

These steps make up the pathway: Beta oxidation of myristoyl-CoA to lauroyl-CoA
Reactome R-CEL-77285; GO: fatty acid beta-oxidation (GO:0006635)

Part of: mitochondrial fatty acid beta-oxidation of saturated fatty acids